Organism: Zea mays
Source: MapMan bin assignment (PLAZA 5.0)

Genes assigned to this bin (1):
- LOC103646060 (probable methyltransferase PMT13)

MapMan bin: Cell wall organisation > pectin > homogalacturonan > biosynthesis > methyltransferase (QUA)
Identifier: 21.3.1.1.2
Parent bin: Cell wall organisation > pectin > homogalacturonan > biosynthesis
